Fatty acid synthesis in Roseburia faecis M72
Subsystem of AGORA2 Roseburia faecis M72, a genome-scale metabolic model of Roseburia faecis M72, version 2.01. It holds 89 reactions and 9 genes.

1. 3-oxoacyl-[acyl-carrier-protein] synthase (n-C10:0) (3OAS100), EC 2.3.1.41
   H+ + Malonyl-[acyl-carrier protein] + Octanoyl-ACP (n-C8:0ACP) => 3-Oxodecanoyl-[acyl-carrier protein] + acyl carrier protein + CO2  (cytosol)
   Genes: M72_RS11605 and M72_RS11590
   MetaNetX MNXR81380

2. 3-oxoacyl-[acyl-carrier-protein] reductase (n-C10:0) (3OAR100), EC 1.1.1.100
   3-Oxodecanoyl-[acyl-carrier protein] + H+ + NADPH <=> (R)-3-Hydroxydecanoyl-[acyl-carrier protein] + NADP+  (cytosol)
   Genes: M72_RS10570 or M72_RS06230 or M72_RS12760 or M72_RS02545 or M72_RS11610
   MetaNetX MNXR68183

3. 10-methyl-undecanoyl-ACPmalonyl-[acyl-carrier-protein] C-acyltransferase (decarboxylating) (3OAS10M11), EC 2.3.1.41
   10-methyl-undecanoyl-ACP + H+ + Malonyl-[acyl-carrier protein] => 12-methyl-3-oxo-tridecanoyl-ACP + acyl carrier protein + CO2  (cytosol)
   Genes: M72_RS11605 and M72_RS11590
   MetaNetX MNXR47572

4. 12-methyl-3-oxo-tridecanoyl-ACPNADP+ oxidoreductase (3OAR12M13), EC 1.1.1.100
   12-methyl-3-oxo-tridecanoyl-ACP + H+ + NADPH <=> 12-methyl-3-hydroxy-tridecanoyl-ACP + NADP+  (cytosol)
   Genes: M72_RS11610 or M72_RS02545 or M72_RS06230 or M72_RS12760 or M72_RS10570
   MetaNetX MNXR27700

5. 3-oxoacyl-[acyl-carrier-protein] synthase (n-C12:0) (3OAS120), EC 2.3.1.41
   Decanoyl-ACP (n-C10:0ACP) + H+ + Malonyl-[acyl-carrier protein] => 3-Oxododecanoyl-[acyl-carrier protein] + acyl carrier protein + CO2  (cytosol)
   Genes: M72_RS11590 and M72_RS11605
   MetaNetX MNXR81381

6. 3-oxoacyl-[acyl-carrier-protein] reductase (n-C12:0) (3OAR120), EC 1.1.1.100
   3-Oxododecanoyl-[acyl-carrier protein] + H+ + NADPH <=> (R)-3-Hydroxydodecanoyl-[acyl-carrier protein] + NADP+  (cytosol)
   Genes: M72_RS12760 or M72_RS06230 or M72_RS10570 or M72_RS02545 or M72_RS11610
   MetaNetX MNXR68184

7. 12-methyl-tridecanoyl-ACPmalonyl-[acyl-carrier-protein] C-acyltransferase (decarboxylating) (3OAS12M13), EC 2.3.1.41
   12-methyl-tridecanoyl-ACP + H+ + Malonyl-[acyl-carrier protein] => 14-methyl-3-oxo-pentadecanoyl-ACP + acyl carrier protein + CO2  (cytosol)
   Genes: M72_RS11605 and M72_RS11590
   MetaNetX MNXR47573

8. 14-methyl-3-oxo-pentadecanoyl-ACPNADP+ oxidoreductase (3OAR14M15), EC 1.1.1.100
   14-methyl-3-oxo-pentadecanoyl-ACP + H+ + NADPH <=> 14-methyl-3-hydroxy-pentadecanoyl-ACP + NADP+  (cytosol)
   Genes: M72_RS06230 or M72_RS12760 or M72_RS10570 or M72_RS02545 or M72_RS11610
   MetaNetX MNXR27704

9. 3-oxoacyl-[acyl-carrier-protein] synthase (n-C14:0) (3OAS140), EC 2.3.1.41
   Dodecanoyl-ACP (n-C12:0ACP) + H+ + Malonyl-[acyl-carrier protein] => 3-Oxotetradecanoyl-[acyl-carrier protein] + acyl carrier protein + CO2  (cytosol)
   Genes: M72_RS11590 and M72_RS11605
   MetaNetX MNXR81382

10. 3-oxoacyl-[acyl-carrier-protein] reductase (n-C14:0) (3OAR140), EC 1.1.1.100
   3-Oxotetradecanoyl-[acyl-carrier protein] + H+ + NADPH <=> (R)-3-Hydroxytetradecanoyl-[acyl-carrier protein] + NADP+  (cytosol)
   Genes: M72_RS10570 or M72_RS12760 or M72_RS06230 or M72_RS02545 or M72_RS11610
   MetaNetX MNXR68185

11. 3-oxoacyl-[acyl-carrier-protein] synthase (n-C16:0) (3OAS160), EC 2.3.1.41
   H+ + Malonyl-[acyl-carrier protein] + Myristoyl-ACP (n-C14:0ACP) => 3-Oxohexadecanoyl-[acyl-carrier protein] + acyl carrier protein + CO2  (cytosol)
   Genes: M72_RS11605 and M72_RS11590
   MetaNetX MNXR81383

12. 3-oxoacyl-[acyl-carrier-protein] reductase (n-C16:0) (3OAR160), EC 1.1.1.100
   3-Oxohexadecanoyl-[acyl-carrier protein] + H+ + NADPH <=> R-3-hydroxypalmitoyl-[acyl-carrier protein] + NADP+  (cytosol)
   Genes: M72_RS06230 or M72_RS12760 or M72_RS10570 or M72_RS11610 or M72_RS02545
   MetaNetX MNXR68186

13. 3-oxoacyl-[acyl-carrier-protein] synthase (n-C18:0) (3OAS180), EC 2.3.1.41
   H+ + Malonyl-[acyl-carrier protein] + Palmitoyl-ACP (n-C16:0ACP) => 3-Oxooctadecanoyl-[acyl-carrier protein] + acyl carrier protein + CO2  (cytosol)
   Genes: M72_RS11605 and M72_RS11590
   MetaNetX MNXR79893

14. 3-oxoacyl-[acyl-carrier-protein] reductase (n-C18:0) (3OAR180), EC 1.1.1.100
   3-Oxooctadecanoyl-[acyl-carrier protein] + H+ + NADPH <=> (R)-3-Hydroxyoctadecanoyl-[acyl-carrier protein] + NADP+  (cytosol)
   Genes: M72_RS11610 or M72_RS02545 or M72_RS12760 or M72_RS06230 or M72_RS10570
   MetaNetX MNXR27735

15. 2-methylpropionyl-ACPmalonyl-[acyl-carrier-protein] C-acyltransferase (decarboxylating) (3OAS2M3), EC 2.3.1.41
   2-methylpropionyl-ACP,isobutyryl-ACP + H+ + Malonyl-[acyl-carrier protein] => 4-methyl-3-oxo-pentanoyl-ACP + acyl carrier protein + CO2  (cytosol)
   Genes: M72_RS11590 and M72_RS11605
   MetaNetX MNXR47568

16. 4-methyl-3-oxo-pentanoyl-ACPNADP+ oxidoreductase (3OAR4M5), EC 1.1.1.100
   4-methyl-3-oxo-pentanoyl-ACP + H+ + NADPH <=> 4-methyl-3-hydroxy-pentanoyl-ACP + NADP+  (cytosol)
   Genes: M72_RS10570 or M72_RS12760 or M72_RS06230 or M72_RS02545 or M72_RS11610
   MetaNetX MNXR27684

17. 3-methylbutanoyl-ACPmalonyl-[acyl-carrier-protein] C-acyltransferase (decarboxylating) (3OAS3M4), EC 2.3.1.41
   3-methylbutanoyl-ACP,isovaleryl-ACP + H+ + Malonyl-[acyl-carrier protein] => 5-methyl-3-oxo-hexanoyl-ACP + acyl carrier protein + CO2  (cytosol)
   Genes: M72_RS11590 and M72_RS11605
   MetaNetX MNXR47561

18. 5-methyl-3-oxo-hexanoyl-ACPNADP+ oxidoreductase (3OAR5M6), EC 1.1.1.100
   5-methyl-3-oxo-hexanoyl-ACP + H+ + NADPH <=> 5-methyl-3-hydroxy-hexanoyl-ACP + NADP+  (cytosol)
   Genes: M72_RS02545 or M72_RS11610 or M72_RS06230 or M72_RS12760 or M72_RS10570
   MetaNetX MNXR27659

19. 5-methyl-3-hydroxy-hexanoyl-ACP hydro-lyase (3HAD5M6), EC 4.2.1.59
   5-methyl-3-hydroxy-hexanoyl-ACP => 5-methyl-trans-hex-2-enoyl-ACP + H2O  (cytosol)
   MetaNetX MNXR27660

20. 5-methyl-trans-hex-2-enoyl-ACPNAD+ oxidoreductase (A-specific) (EAR5M6x), EC 1.3.1.9
   5-methyl-trans-hex-2-enoyl-ACP + H+ + NADH => 5-methyl-hexanoyl-ACP + NAD+  (cytosol)
   MetaNetX MNXR27713

21. 5-methyl-hexanoyl-ACPmalonyl-[acyl-carrier-protein] C-acyltransferase (decarboxylating) (3OAS5M6), EC 2.3.1.41
   5-methyl-hexanoyl-ACP + H+ + Malonyl-[acyl-carrier protein] => 7-methyl-3-oxo-octanoyl-ACP + acyl carrier protein + CO2  (cytosol)
   Genes: M72_RS11590 and M72_RS11605
   MetaNetX MNXR47562

22. 7-methyl-3-oxo-octanoyl-ACPNADP+ oxidoreductase (3OAR7M8), EC 1.1.1.100
   7-methyl-3-oxo-octanoyl-ACP + H+ + NADPH <=> 7-methyl-3-hydroxy-octanoyl-ACP + NADP+  (cytosol)
   Genes: M72_RS11610 or M72_RS02545 or M72_RS10570 or M72_RS06230 or M72_RS12760
   MetaNetX MNXR27663

23. 7-methyl-3-hydroxy-octanoyl-ACP hydro-lyase (3HAD7M8), EC 4.2.1.59
   7-methyl-3-hydroxy-octanoyl-ACP => 7-methyl-trans-oct-2-enoyl-ACP + H2O  (cytosol)
   MetaNetX MNXR27664

24. 7-methyl-trans-oct-2-enoyl-ACPNAD+ oxidoreductase (A-specific) (EAR7M8x), EC 1.3.1.9
   7-methyl-trans-oct-2-enoyl-ACP + H+ + NADH => 7-methyl-octanoyl-ACP + NAD+  (cytosol)
   MetaNetX MNXR27714

25. 7-methyl-octanoyl-ACPmalonyl-[acyl-carrier-protein] C-acyltransferase (decarboxylating) (3OAS7M8), EC 2.3.1.41
   7-methyl-octanoyl-ACP + H+ + Malonyl-[acyl-carrier protein] => 9-methyl-3-oxo-decanoyl-ACP + acyl carrier protein + CO2  (cytosol)
   Genes: M72_RS11590 and M72_RS11605
   MetaNetX MNXR47563

26. 9-methyl-3-oxo-decanoyl-ACPNADP+ oxidoreductase (3OAR9M10), EC 1.1.1.100
   9-methyl-3-oxo-decanoyl-ACP + H+ + NADPH <=> 9-methyl-3-hydroxy-decanoyl-ACP + NADP+  (cytosol)
   Genes: M72_RS06230 or M72_RS12760 or M72_RS10570 or M72_RS11610 or M72_RS02545
   MetaNetX MNXR27667

27. 9-methyl-3-hydroxy-decanoyl-ACP hydro-lyase (3HAD9M10), EC 4.2.1.59
   9-methyl-3-hydroxy-decanoyl-ACP => 9-methyl-trans-dec-2-enoyl-ACP + H2O  (cytosol)
   MetaNetX MNXR27668

28. 9-methyl-trans-dec-2-enoyl-ACPNAD+ oxidoreductase (A-specific) (EAR9M10x), EC 1.3.1.9
   9-methyl-trans-dec-2-enoyl-ACP + H+ + NADH => 9-methyl-decanoyl-ACP + NAD+  (cytosol)
   MetaNetX MNXR27715

29. 9-methyl-decanoyl-ACPmalonyl-[acyl-carrier-protein] C-acyltransferase (decarboxylating) (3OAS9M10), EC 2.3.1.41
   9-methyl-decanoyl-ACP + H+ + Malonyl-[acyl-carrier protein] => 11-methyl-3-oxo-dodecanoyl-ACP + acyl carrier protein + CO2  (cytosol)
   Genes: M72_RS11590 and M72_RS11605
   MetaNetX MNXR47564

30. 11-methyl-3-oxo-dodecanoyl-ACPNADP+ oxidoreductase (3OAR11M12), EC 1.1.1.100
   11-methyl-3-oxo-dodecanoyl-ACP + H+ + NADPH <=> 11-methyl-3-hydroxy-dodecanoyl-ACP + NADP+  (cytosol)
   Genes: M72_RS12760 or M72_RS06230 or M72_RS10570 or M72_RS02545 or M72_RS11610
   MetaNetX MNXR27671

31. 11-methyl-3-hydroxy-dodecanoyl-ACP hydro-lyase (3HAD11M12), EC 4.2.1.59
   11-methyl-3-hydroxy-dodecanoyl-ACP => 11-methyl-trans-dodec-2-enoyl-ACP + H2O  (cytosol)
   MetaNetX MNXR27672

32. 11-methyl-trans-dodec-2-enoyl-ACPNAD+ oxidoreductase (A-specific) (EAR11M12x), EC 1.3.1.9
   11-methyl-trans-dodec-2-enoyl-ACP + H+ + NADH => 11-methyl-dodecanoyl-ACP + NAD+  (cytosol)
   MetaNetX MNXR27716

33. 11-methyl-dodecanoyl-ACPmalonyl-[acyl-carrier-protein] C-acyltransferase (decarboxylating) (3OAS11M12), EC 2.3.1.41
   11-methyl-dodecanoyl-ACP + H+ + Malonyl-[acyl-carrier protein] => 13-methyl-3-oxo-tetra-decanoyl-ACP + acyl carrier protein + CO2  (cytosol)
   Genes: M72_RS11590 and M72_RS11605
   MetaNetX MNXR47565

34. 13-methyl-3-oxo-tetra-decanoyl-ACPNADP+ oxidoreductase (3OAR13M14), EC 1.1.1.100
   13-methyl-3-oxo-tetra-decanoyl-ACP + H+ + NADPH <=> 13-methyl-3-hydroxy-tetra-decanoyl-ACP + NADP+  (cytosol)
   Genes: M72_RS12760 or M72_RS06230 or M72_RS10570 or M72_RS11610 or M72_RS02545
   MetaNetX MNXR27675

35. 13-methyl-3-hydroxy-tetra-decanoyl-ACP hydro-lyase (3HAD13M14), EC 4.2.1.59
   13-methyl-3-hydroxy-tetra-decanoyl-ACP => 13-methyl-trans-tetra-dec-2-enoyl-ACP + H2O  (cytosol)
   MetaNetX MNXR27676

36. 13-methyl-trans-tetra-dec-2-enoyl-ACPNAD+ oxidoreductase (A-specific) (EAR13M14x), EC 1.3.1.9
   13-methyl-trans-tetra-dec-2-enoyl-ACP + H+ + NADH => 13-methyl-tetra-decanoyl-ACP + NAD+  (cytosol)
   MetaNetX MNXR27717

37. 13-methyl-tetra-decanoyl-ACPmalonyl-[acyl-carrier-protein] C-acyltransferase (decarboxylating) (3OAS13M14), EC 2.3.1.41
   13-methyl-tetra-decanoyl-ACP + H+ + Malonyl-[acyl-carrier protein] => 15-methyl-3-oxo-hexa-decanoyl-ACP + acyl carrier protein + CO2  (cytosol)
   Genes: M72_RS11590 and M72_RS11605
   MetaNetX MNXR47566

38. 15-methyl-3-oxo-hexa-decanoyl-ACPNADP+ oxidoreductase (3OAR15M16), EC 1.1.1.100
   15-methyl-3-oxo-hexa-decanoyl-ACP + H+ + NADPH <=> 15-methyl-3-hydroxy-hexa-decanoyl-ACP + NADP+  (cytosol)
   Genes: M72_RS11610 or M72_RS02545 or M72_RS10570 or M72_RS06230 or M72_RS12760
   MetaNetX MNXR27679

39. 15-methyl-3-hydroxy-hexa-decanoyl-ACP hydro-lyase (3HAD15M16), EC 4.2.1.59
   15-methyl-3-hydroxy-hexa-decanoyl-ACP => 15-methyl-trans-hexa-dec-2-enoyl-ACP + H2O  (cytosol)
   MetaNetX MNXR27680

40. 15-methyl-trans-hexa-dec-2-enoyl-ACPNAD+ oxidoreductase (A-specific) (EAR15M16x), EC 1.3.1.9
   15-methyl-trans-hexa-dec-2-enoyl-ACP + H+ + NADH => 15-methyl-hexa-decanoyl-ACP + NAD+  (cytosol)
   MetaNetX MNXR27718

41. 4-methyl-3-oxo-hexanoyl-ACPmalonyl-[acyl-carrier-protein] C-acyltransferase (decarboxylating) (3OAS4M3O6), EC 2.3.1.41
   2-methylbutanoyl-ACP,2-methylbutyryl-ACP + H+ + Malonyl-[acyl-carrier protein] => 4-methyl-3-oxo-hexanoyl-ACP + acyl carrier protein + CO2  (cytosol)
   Genes: M72_RS11590 and M72_RS11605
   MetaNetX MNXR47554

42. 4-methyl-3-oxo-hexanoyl-ACPNADP+ oxidoreductase (3OAR4M6), EC 1.1.1.100
   4-methyl-3-oxo-hexanoyl-ACP + H+ + NADPH <=> 4-methyl-3-hydroxy-hexanoyl-ACP + NADP+  (cytosol)
   Genes: M72_RS10570 or M72_RS06230 or M72_RS12760 or M72_RS11610 or M72_RS02545
   MetaNetX MNXR27634

43. 4-methyl-3-hydroxy-hexanoyl-ACP hydro-lyase (3HAD4M6), EC 4.2.1.59
   4-methyl-3-hydroxy-hexanoyl-ACP => 4-methyl-trans-hex-2-enoyl-ACP + H2O  (cytosol)
   MetaNetX MNXR27635

44. 4-methyl-trans-hex-2-enoyl-ACPNAD+ oxidoreductase (A-specific) (EAR4M6x), EC 1.3.1.9
   4-methyl-trans-hex-2-enoyl-ACP + H+ + NADH => 4-methyl-hexanoyl-ACP + NAD+  (cytosol)
   MetaNetX MNXR27707

45. 4-methyl-hexanoyl-ACPmalonyl-[acyl-carrier-protein] C-acyltransferase (decarboxylating) (3OAS4M6), EC 2.3.1.41
   4-methyl-hexanoyl-ACP + H+ + Malonyl-[acyl-carrier protein] => 6-methyl-3-oxo-octanoyl-ACP + acyl carrier protein + CO2  (cytosol)
   Genes: M72_RS11605 and M72_RS11590
   MetaNetX MNXR47555

46. 6-methyl-3-oxo-octanoyl-ACPNADP+ oxidoreductase (3OAR6M8), EC 1.1.1.100
   6-methyl-3-oxo-octanoyl-ACP + H+ + NADPH <=> 6-methyl-3-hydroxy-octanoyl-ACP + NADP+  (cytosol)
   Genes: M72_RS02545 or M72_RS11610 or M72_RS06230 or M72_RS12760 or M72_RS10570
   MetaNetX MNXR27638

47. 6-methyl-3-hydroxy-octanoyl-ACP hydro-lyase (3HAD6M8), EC 4.2.1.59
   6-methyl-3-hydroxy-octanoyl-ACP => 6-methyl-trans-oct-2-enoyl-ACP + H2O  (cytosol)
   MetaNetX MNXR27639

48. 6-methyl-trans-oct-2-enoyl-ACPNAD+ oxidoreductase (A-specific) (EAR6M8x), EC 1.3.1.9
   6-methyl-trans-oct-2-enoyl-ACP + H+ + NADH => 6-methyl-octanoyl-ACP + NAD+  (cytosol)
   MetaNetX MNXR27708

49. 6-methyl-octanoyl-ACPmalonyl-[acyl-carrier-protein] C-acyltransferase (decarboxylating) (3OAS6M8), EC 2.3.1.41
   6-methyl-octanoyl-ACP + H+ + Malonyl-[acyl-carrier protein] => 8-methyl-3-oxo-decanoyl-ACP + acyl carrier protein + CO2  (cytosol)
   Genes: M72_RS11605 and M72_RS11590
   MetaNetX MNXR47556

50. 8-methyl-3-oxo-decanoyl-ACPNADP+ oxidoreductase (3OAR8M10), EC 1.1.1.100
   8-methyl-3-oxo-decanoyl-ACP + H+ + NADPH <=> 8-methyl-3-hydroxy-decanoyl-ACP + NADP+  (cytosol)
   Genes: M72_RS06230 or M72_RS12760 or M72_RS10570 or M72_RS02545 or M72_RS11610
   MetaNetX MNXR27642

51. 8-methyl-3-hydroxy-decanoyl-ACP hydro-lyase (3HAD8M10), EC 4.2.1.59
   8-methyl-3-hydroxy-decanoyl-ACP => 8-methyl-trans-dec-2-enoyl-ACP + H2O  (cytosol)
   MetaNetX MNXR27643

52. 8-methyl-trans-dec-2-enoyl-ACPNAD+ oxidoreductase (A-specific) (EAR8M10x), EC 1.3.1.9
   8-methyl-trans-dec-2-enoyl-ACP + H+ + NADH => 8-methyl-decanoyl-ACP + NAD+  (cytosol)
   MetaNetX MNXR27709

53. 8-methyl-decanoyl-ACPmalonyl-[acyl-carrier-protein] C-acyltransferase (decarboxylating) (3OAS8M10), EC 2.3.1.41
   8-methyl-decanoyl-ACP + H+ + Malonyl-[acyl-carrier protein] => 10-methyl-3-oxo-dodecanoyl-ACP + acyl carrier protein + CO2  (cytosol)
   Genes: M72_RS11590 and M72_RS11605
   MetaNetX MNXR47557

54. 10-methyl-3-oxo-dodecanoyl-ACPNADP+ oxidoreductase (3OAR10M12), EC 1.1.1.100
   10-methyl-3-oxo-dodecanoyl-ACP + H+ + NADPH <=> 10-methyl-3-hydroxy-dodecanoyl-ACP + NADP+  (cytosol)
   Genes: M72_RS02545 or M72_RS11610 or M72_RS10570 or M72_RS06230 or M72_RS12760
   MetaNetX MNXR27646

55. 10-methyl-3-hydroxy-dodecanoyl-ACP hydro-lyase (3HAD10M12), EC 4.2.1.59
   10-methyl-3-hydroxy-dodecanoyl-ACP => 10-methyl-trans-dodec-2-enoyl-ACP + H2O  (cytosol)
   MetaNetX MNXR27647

56. 10-methyl-trans-dodec-2-enoyl-ACPNAD+ oxidoreductase (A-specific) (EAR10M12x), EC 1.3.1.9
   10-methyl-trans-dodec-2-enoyl-ACP + H+ + NADH => 10-methyl-dodecanoyl-ACP + NAD+  (cytosol)
   MetaNetX MNXR27710

57. 10-methyl-dodecanoyl-ACPmalonyl-[acyl-carrier-protein] C-acyltransferase (decarboxylating) (3OAS10M12), EC 2.3.1.41
   10-methyl-dodecanoyl-ACP + H+ + Malonyl-[acyl-carrier protein] => 12-methyl-3-oxo-tetra-decanoyl-ACP + acyl carrier protein + CO2  (cytosol)
   Genes: M72_RS11590 and M72_RS11605
   MetaNetX MNXR47558

58. 12-methyl-3-oxo-tetra-decanoyl-ACPNADP+ oxidoreductase (3OAR12M14), EC 1.1.1.100
   12-methyl-3-oxo-tetra-decanoyl-ACP + H+ + NADPH <=> 12-methyl-3-hydroxy-tetra-decanoyl-ACP + NADP+  (cytosol)
   Genes: M72_RS12760 or M72_RS06230 or M72_RS10570 or M72_RS02545 or M72_RS11610
   MetaNetX MNXR27650

59. 12-methyl-3-hydroxy-tetra-decanoyl-ACP hydro-lyase (3HAD12M14), EC 4.2.1.59
   12-methyl-3-hydroxy-tetra-decanoyl-ACP => 12-methyl-trans-tetra-dec-2-enoyl-ACP + H2O  (cytosol)
   MetaNetX MNXR27651

60. 12-methyl-trans-tetra-dec-2-enoyl-ACPNAD+ oxidoreductase (A-specific) (EAR12M14x), EC 1.3.1.9
   12-methyl-trans-tetra-dec-2-enoyl-ACP + H+ + NADH => 12-methyl-tetra-decanoyl-ACP + NAD+  (cytosol)
   MetaNetX MNXR27711

61. 12-methyl-tetra-decanoyl-ACPmalonyl-[acyl-carrier-protein] C-acyltransferase (decarboxylating) (3OAS12M14), EC 2.3.1.41
   12-methyl-tetra-decanoyl-ACP + H+ + Malonyl-[acyl-carrier protein] => 14-methyl-3-oxo-hexa-decanoyl-ACP + acyl carrier protein + CO2  (cytosol)
   Genes: M72_RS11590 and M72_RS11605
   MetaNetX MNXR47559

62. 14-methyl-3-oxo-hexa-decanoyl-ACPNADP+ oxidoreductase (3OAR14M16), EC 1.1.1.100
   14-methyl-3-oxo-hexa-decanoyl-ACP + H+ + NADPH <=> 14-methyl-3-hydroxy-hexa-decanoyl-ACP + NADP+  (cytosol)
   Genes: M72_RS06230 or M72_RS12760 or M72_RS10570 or M72_RS02545 or M72_RS11610
   MetaNetX MNXR27654

63. 14-methyl-3-hydroxy-hexa-decanoyl-ACP hydro-lyase (3HAD14M16), EC 4.2.1.59
   14-methyl-3-hydroxy-hexa-decanoyl-ACP => 14-methyl-trans-hexa-dec-2-enoyl-ACP + H2O  (cytosol)
   MetaNetX MNXR27655

64. 14-methyl-trans-hexa-dec-2-enoyl-ACPNAD+ oxidoreductase (A-specific) (EAR14M16x), EC 1.3.1.9
   14-methyl-trans-hexa-dec-2-enoyl-ACP + H+ + NADH => 14-methyl-hexa-decanoyl-ACP + NAD+  (cytosol)
   MetaNetX MNXR27712

65. 4-methyl-pentanoyl-ACPmalonyl-[acyl-carrier-protein] C-acyltransferase (decarboxylating) (3OAS4M5), EC 2.3.1.41
   4-methyl-pentanoyl-ACP + H+ + Malonyl-[acyl-carrier protein] => 6-methyl-3-oxo-heptanoyl-ACP + acyl carrier protein + CO2  (cytosol)
   Genes: M72_RS11605 and M72_RS11590
   MetaNetX MNXR47569

66. 6-methyl-3-oxo-heptanoyl-ACPNADP+ oxidoreductase (3OAR6M7), EC 1.1.1.100
   6-methyl-3-oxo-heptanoyl-ACP + H+ + NADPH <=> 6-methyl-3-hydroxy-heptanoyl-ACP + NADP+  (cytosol)
   Genes: M72_RS10570 or M72_RS06230 or M72_RS12760 or M72_RS11610 or M72_RS02545
   MetaNetX MNXR27688

67. 3-oxoacyl-[acyl-carrier-protein] synthase (n-C6:0) (3OAS60), EC 2.3.1.41
   Butyryl-ACP (n-C4:0ACP) + H+ + Malonyl-[acyl-carrier protein] => 3-Oxohexanoyl-[acyl-carrier protein] + acyl carrier protein + CO2  (cytosol)
   Genes: M72_RS11605 and M72_RS11590
   MetaNetX MNXR81385

68. 3-oxoacyl-[acyl-carrier-protein] reductase (n-C6:0) (3OAR60), EC 1.1.1.100
   3-Oxohexanoyl-[acyl-carrier protein] + H+ + NADPH <=> (R)-3-Hydroxyhexanoyl-[acyl-carrier protein] + NADP+  (cytosol)
   Genes: M72_RS02545 or M72_RS11610 or M72_RS10570 or M72_RS06230 or M72_RS12760
   MetaNetX MNXR68190

69. 6-methyl-heptanoyl-ACPmalonyl-[acyl-carrier-protein] C-acyltransferase (decarboxylating) (3OAS6M7), EC 2.3.1.41
   6-methyl-heptanoyl-ACP + H+ + Malonyl-[acyl-carrier protein] => 8-methyl-3-oxo-nonanoyl-ACP + acyl carrier protein + CO2  (cytosol)
   Genes: M72_RS11605 and M72_RS11590
   MetaNetX MNXR47570

70. 8-methyl-3-oxo-nonanoyl-ACPNADP+ oxidoreductase (3OAR8M9), EC 1.1.1.100
   8-methyl-3-oxo-nonanoyl-ACP + H+ + NADPH <=> 8-methyl-3-hydroxy-nonanoyl-ACP + NADP+  (cytosol)
   Genes: M72_RS02545 or M72_RS11610 or M72_RS10570 or M72_RS06230 or M72_RS12760
   MetaNetX MNXR27692

71. 3-oxoacyl-[acyl-carrier-protein] synthase (n-C8:0) (3OAS80), EC 2.3.1.41
   H+ + Hexanoyl-ACP (n-C6:0ACP) + Malonyl-[acyl-carrier protein] => 3-Oxooctanoyl-[acyl-carrier protein] + acyl carrier protein + CO2  (cytosol)
   Genes: M72_RS11605 and M72_RS11590
   MetaNetX MNXR81386

72. 3-oxoacyl-[acyl-carrier-protein] reductase (n-C8:0) (3OAR80), EC 1.1.1.100
   3-Oxooctanoyl-[acyl-carrier protein] + H+ + NADPH <=> (R)-3-Hydroxyoctanoyl-[acyl-carrier protein] + NADP+  (cytosol)
   Genes: M72_RS11610 or M72_RS02545 or M72_RS10570 or M72_RS06230 or M72_RS12760
   MetaNetX MNXR68191

73. 8-methyl-nonanoyl-ACPmalonyl-[acyl-carrier-protein] C-acyltransferase (decarboxylating) (3OAS8M9), EC 2.3.1.41
   8-methyl-nonanoyl-ACP + H+ + Malonyl-[acyl-carrier protein] => 10-methyl-3-oxo-undecanoyl-ACP + acyl carrier protein + CO2  (cytosol)
   Genes: M72_RS11605 and M72_RS11590
   MetaNetX MNXR47571

74. 10-methyl-3-oxo-undecanoyl-ACPNADP+ oxidoreductase (3OAR10M11), EC 1.1.1.100
   10-methyl-3-oxo-undecanoyl-ACP + H+ + NADPH <=> 10-methyl-3-hydroxy-undecanoyl-ACP + NADP+  (cytosol)
   Genes: M72_RS02545 or M72_RS11610 or M72_RS12760 or M72_RS06230 or M72_RS10570
   MetaNetX MNXR27696

75. 3-hydroxyacyl-CoA ((R)-3-hydroxybutanoyl-CoA) (ECOAH1R), EC 4.2.1.55
   (R)-3-hydroxybutanoyl-CoA(4-) <=> crotonoyl-CoA(4-) + H2O  (cytosol)
   Genes: M72_RS04305
   MetaNetX MNXR154

76. 3-hydroxyacyl-CoA dehydratase (3-hydroxybutanoyl-CoA) (ECOAH1), EC 4.2.1.17
   (S)-3-hydroxybutanoyl-CoA(4-) <=> crotonoyl-CoA(4-) + H2O  (cytosol)
   MetaNetX MNXR1863

77. Fatty-Acid- Coenzyme A Ligase (FACOAL1821), EC 6.2.1.3
   ATP + CoA + linoleate <=> AMP + linoleic coenzyme A + Diphosphate  (cytosol)
   MetaNetX MNXR99175

78. Fatty Acyl Coenzyme A Desaturase (N-C18:2CoA -> N-C18:3CoA) (DESAT18_9)
   H+ + linoleic coenzyme A + NADH + O2 => 2 H2O + gamma-linolenoyl-CoA(4-) + NAD+  (cytosol)
   MetaNetX MNXR97249

79. 3-hydroxyacyl-CoA dehydrogenase (acetoacetyl-CoA) (HACD1), EC 1.1.1.35
   Acetoacetyl-CoA + H+ + NADH <=> (S)-3-hydroxybutanoyl-CoA(4-) + NAD+  (cytosol)
   Genes: M72_RS02630 and unknown gene
   MetaNetX MNXR2899

80. 3-hydroxyacyl-CoA dehydrogenase (3-oxohexanoyl-CoA) (HACD2), EC 1.1.1.35
   3-Oxohexanoyl-CoA + H+ + NADH <=> (S)-3-Hydroxyhexanoyl-CoA + NAD+  (cytosol)
   Genes: unknown gene and M72_RS02630
   MetaNetX MNXR2901

81. 3-hydroxyacyl-CoA dehydrogenase (3-oxooctanoyl-CoA) (HACD3), EC 1.1.1.35
   3-Oxooctanoyl-CoA + H+ + NADH <=> (S)-3-Hydroxyoctanoyl-CoA + NAD+  (cytosol)
   Genes: unknown gene and M72_RS02630
   MetaNetX MNXR2902

82. 3-hydroxyacyl-CoA dehydrogenase (3-oxodecanoyl-CoA) (HACD4), EC 1.1.1.35
   3-Oxodecanoyl-CoA + H+ + NADH <=> (S)-3-Hydroxydecanoyl-CoA + NAD+  (cytosol)
   Genes: unknown gene and M72_RS02630
   MetaNetX MNXR2903

83. 3-hydroxyacyl-CoA dehydrogenase (3-oxododecanoyl-CoA) (HACD5), EC 1.1.1.35
   3-Oxododecanoyl-CoA + H+ + NADH <=> (S)-3-Hydroxydodecanoyl-CoA + NAD+  (cytosol)
   Genes: unknown gene and M72_RS02630
   MetaNetX MNXR2904

84. 3-hydroxyacyl-CoA dehydrogenase (3-oxotetradecanoyl-CoA) (HACD6), EC 1.1.1.35
   3-Oxotetradecanoyl-CoA + H+ + NADH <=> (S)-3-Hydroxytetradecanoyl-CoA + NAD+  (cytosol)
   Genes: unknown gene and M72_RS02630
   MetaNetX MNXR2905

85. 3-hydroxyacyl-CoA dehydrogenase (3-oxohexadecanoyl-CoA) (HACD7), EC 1.1.1.35
   3-oxopalmitoyl-CoA(4-) + H+ + NADH <=> (S)-3-Hydroxyhexadecanoyl-CoA + NAD+  (cytosol)
   Genes: M72_RS02630 and unknown gene
   MetaNetX MNXR2906

86. 3-hydroxyacyl-CoA dehydrogenase (2-Methylacetoacetyl-CoA) (HACD9), EC 1.1.1.35
   (2S,3S)-3-hydroxy-2-methylbutanoyl-CoA(4-) + NAD+ <=> 2-methylacetoacetyl-CoA(4-) + H+ + NADH  (cytosol)
   Genes: unknown gene and M72_RS02630
   MetaNetX MNXR2909

87. 3-hydroxyadipyl-CoA dehydrogenase (NADH) (HADPCOADH3), EC 1.1.1.35
   (3S)-3-Hydroxyadipyl-CoA + NAD+ => H+ + NADH + 3-Oxoadipyl-CoA  (cytosol)
   Genes: unknown gene and M72_RS02630
   MetaNetX MNXR60328

88. beta-ketoacyl-ACP synthase (KAS14), EC 2.3.1.41
   Acetyl-ACP + H+ + Malonyl-[acyl-carrier protein] => acyl carrier protein + Acetoacetyl-ACP + CO2  (cytosol)
   Genes: M72_RS11605 and M72_RS11590
   MetaNetX MNXR83172

89. 3-oxoacyl-[acyl-carrier-protein] reductase (n-C4:0) (3OAR40), EC 1.1.1.100
   Acetoacetyl-ACP + H+ + NADPH <=> (3R)-3-Hydroxyacyl-[acyl-carrier protein] + NADP+  (cytosol)
   Genes: M72_RS06230 or M72_RS12760 or M72_RS10570 or M72_RS02545 or M72_RS11610
   MetaNetX MNXR74285

Genes: M72_RS10570, M72_RS06230, M72_RS12760, M72_RS02545, M72_RS11610, M72_RS11605, M72_RS11590, M72_RS04305, M72_RS02630